MapMan bin: Protein modification > phosphorylation > CAMK protein kinase superfamily > SNF1-related protein kinase (SnRK3)
Species: Arabidopsis thaliana
Database: MapMan bin assignment (PLAZA 5.0)
Identifier: 18.4.5.3
Parent bin: Protein modification > phosphorylation > CAMK protein kinase superfamily

Genes assigned to this bin (27):
- AT5G21222 (protein kinase family protein)
- CIPK1 (CBL-interacting protein kinase 1)
- CIPK12 (CBL-interacting protein kinase 12)
- CIPK13 (CBL-interacting protein kinase 13)
- CIPK15 (CBL-interacting protein kinase 15)
- CIPK16 (CBL-interacting protein kinase 16)
- CIPK17 (CBL-interacting protein kinase 17)
- CIPK18 (CBL-interacting protein kinase 18)
- CIPK19 (CBL-interacting protein kinase 19)
- CIPK2 (CBL-interacting protein kinase 2)
- CIPK20 (CBL-interacting protein kinase 20)
- CIPK21 (CBL-interacting protein kinase 21)
- CIPK22 (CBL-interacting Serine/Threonine-kinase)
- CIPK23 (CBL-interacting protein kinase 23)
- CIPK25 (CBL-interacting protein kinase 25)
- CIPK26 (Ca2+regulated serine-threonine protein kinase family protein)
- CIPK3 (CBL-interacting protein kinase 3)
- CIPK4 (CBL-interacting protein kinase 4)
- CIPK5 (CBL-interacting protein kinase 5)
- CIPK7 (CBL-interacting protein kinase 7)
- CIPK8 (CBL-interacting protein kinase 8)
- CIPK9 (CBL-interacting protein kinase 9)
- SIP1
- SIP3 (SOS3-interacting protein 3)
- SIP4 (SOS3-interacting protein 4)
- SOS2 (Protein kinase superfamily protein)
- SR1
